A KEGG organism pathway
Organism: Neochlamydia sp. S13 (Prokaryotes > Bacteria > Chlamydiota > Neochlamydia)
Genes are placed on KEGG's reference pathway by orthology. The organism may not use every step.

## Reaction sequence 1 (genes listed for only part of it)
1. L-Aspartate => 4-Phospho-L-aspartate. ATP + L-Aspartate <=> ADP + 4-Phospho-L-aspartate (R00480, EC 2.7.2.4). Catalysed by aspartate kinase: NCS13_2_0124.
2. 4-Phospho-L-aspartate => L-Aspartate 4-semialdehyde. L-Aspartate 4-semialdehyde + Orthophosphate + NADP+ <=> 4-Phospho-L-aspartate + NADPH + H+ (R02291, EC 1.2.1.11). Catalysed by aspartate-semialdehyde dehydrogenase: NCS13_1_0398.
3. L-Aspartate 4-semialdehyde => (2S,4S)-4-Hydroxy-2,3,4,5-tetrahydrodipicolinate. L-Aspartate 4-semialdehyde + Pyruvate <=> (2S,4S)-4-Hydroxy-2,3,4,5-tetrahydrodipicolinate + H2O (R10147, EC 4.3.3.7). Catalysed by 4-hydroxy-tetrahydrodipicolinate synthase: NCS13_1_1044.
4. (2S,4S)-4-Hydroxy-2,3,4,5-tetrahydrodipicolinate => 2,3,4,5-Tetrahydrodipicolinate. 2,3,4,5-Tetrahydrodipicolinate + NAD+ + H2O <=> (2S,4S)-4-Hydroxy-2,3,4,5-tetrahydrodipicolinate + NADH + H+ (R04198, EC 1.17.1.8). Catalysed by 4-hydroxy-tetrahydrodipicolinate reductase: NCS13_1_1043. Alternatively: 2,3,4,5-Tetrahydrodipicolinate + NADP+ + H2O <=> (2S,4S)-4-Hydroxy-2,3,4,5-tetrahydrodipicolinate + NADPH + H+ (R04199, EC 1.17.1.8). Catalysed by 4-hydroxy-tetrahydrodipicolinate reductase: NCS13_1_1043.
5. 2,3,4,5-Tetrahydrodipicolinate <=> LL-2,6-Diaminoheptanedioate. LL-2,6-Diaminoheptanedioate + 2-Oxoglutarate <=> 2,3,4,5-Tetrahydrodipicolinate + L-Glutamate + H2O (R07613, EC 2.6.1.83). Catalysed by LL-diaminopimelate aminotransferase: NCS13_1_0397.
6. LL-2,6-Diaminoheptanedioate <=> meso-2,6-Diaminoheptanedioate (R02735, EC 5.1.1.7). Catalysed by diaminopimelate epimerase: NCS13_2_0151.
7. meso-2,6-Diaminoheptanedioate => L-Lysine. Reaction R00451. No gene is listed for this step.

## Further reactions
* meso-2,6-Diaminoheptanedioate => UDP-N-acetylmuramoyl-L-alanyl-gamma-D-glutamyl-meso-2,6-diaminopimelate. ATP + UDP-N-acetylmuramoyl-L-alanyl-D-glutamate + meso-2,6-Diaminoheptanedioate <=> ADP + Orthophosphate + UDP-N-acetylmuramoyl-L-alanyl-gamma-D-glutamyl-meso-2,6-diaminopimelate (R02788, EC 6.3.2.13). Catalysed by UDP-N-acetylmuramoyl-L-alanyl-D-glutamate--2,6-diaminopimelate ligase: NCS13_1_1450.
* UDP-N-acetylmuramoyl-L-alanyl-gamma-D-glutamyl-meso-2,6-diaminopimelate => UDP-N-acetylmuramoyl-L-alanyl-D-glutamyl-6-carboxy-L-lysyl-D-alanyl-D-alanine. ATP + UDP-N-acetylmuramoyl-L-alanyl-gamma-D-glutamyl-meso-2,6-diaminopimelate + D-Alanyl-D-alanine <=> ADP + Orthophosphate + UDP-N-acetylmuramoyl-L-alanyl-D-glutamyl-6-carboxy-L-lysyl-D-alanyl-D-alanine (R04617, EC 6.3.2.10). Catalysed by Alr-MurF fusion protein: NCS13_1_1022; UDP-N-acetylmuramoyl-tripeptide--D-alanyl-D-alanine ligase: NCS13_2_0016.

This pathway is Lysine biosynthesis - Neochlamydia sp. S13.
KEGG pathway ney00300
Class: Metabolism > Amino acid metabolism
